Vitamin B5 (pantothenate) metabolism

Organism: Xenopus tropicalis
Source: Reactome R-XTR-199220; GO: pantothenate metabolic process (GO:0015939)

Inferred computationally, by protein orthology, from the curated human pathway; names of forms and residue numbers follow that pathway's proteins.

References, PMID: 12815048, 2981478

Part of: Metabolism of water-soluble vitamins and cofactors
Contains the pathways:
- Coenzyme A biosynthesis

Steps (the source gives no order; links and order are inferred where one step's product is used by another):

Reaction 1: Vanin hydrolyses pantetheine to PanK, 2AET
Inputs: Pantetheine
Outputs: PanK + 2AET
Compartment: extracellular region
Catalysed by: VNN1 [plasma membrane], pantetheine hydrolase activity (EC 3.5.1.92)
Where:
  PanK = (R)-pantothenate
  2AET = cysteaminium
References, PMID: 10567687, 8934567, 32234503, 25478849, 22155241, 11491533
Follows, from another pathway: PANK1/3 phosphorylate PanK (in Coenzyme A biosynthesis)
Leads to: step 2

Reaction 2: SLC5A6 cotransports extracellular PanK and 2Na+ to cytosol
Inputs: PanK [extracellular region] + 2 Na+ [extracellular region]
Outputs: PanK [cytosol] + 2 Na+ [cytosol]
Catalysed by: SLC5A6:PDZD11 [plasma membrane], sodium-dependent multivitamin transmembrane transporter activity
Where:
  SLC5A6:PDZD11 = complex of SLC5A6, PDZD11
References, PMID: 21183659, 10334869, 9516450, 10329687
Leads on, in another pathway, to: PANK2 phosphorylates PanK (in Coenzyme A biosynthesis); PANK1/3 phosphorylate PanK (in Coenzyme A biosynthesis)

Reaction 3: PANK4 hydrolyzes PPANT to pantetheine
Inputs: H2O + PPANT
Outputs: Pi + Pantetheine
Compartment: cytosol
Catalysed by: PANK4, phosphatase activity (EC 3.1.3)
Where:
  PPANT = D-pantetheine 4'-phosphate(2-)
References, PMID: 27322068, 32234503
Follows, from another pathway: 3xPPCDC:3FMN decarboxylates PPC (in Coenzyme A biosynthesis)

Reaction 4: CoA(out) <=> CoA(in)
Inputs: CoA-SH [cytosol]
Outputs: CoA [mitochondrial matrix]
Catalysed by: slc25a16 [mitochondrial inner membrane], coenzyme A transmembrane transporter activity
Where:
  CoA-SH = coenzyme A(4-)
  CoA = coenzyme A(4-)
References, PMID: 17242360, 11158296, 32234503
Follows, from another pathway: COASY phosphorylates DP-CoA (in Coenzyme A biosynthesis)

Reaction 5: ADP(in) + CoA(out) => ADP(out) + CoA(in)
Inputs: ADP [mitochondrial matrix] + CoA-SH [cytosol]
Outputs: CoA [mitochondrial matrix] + ADP [cytosol]
Catalysed by: slc25a42 [mitochondrial inner membrane], coenzyme A transmembrane transporter activity
References, PMID: 19429682, 36983025
Follows, from another pathway: COASY phosphorylates DP-CoA (in Coenzyme A biosynthesis)

Reaction 6: Phosphopantetheine conjugation of the ACP domain of FAS
Inputs: FASN + CoA-SH
Outputs: phospho-fasn + PAP
Compartment: cytosol
Catalysed by: AASDHPPT, holo-[acyl-carrier-protein] synthase activity (EC 2.7.8.7)
Where:
  phospho-fasn: with O-phosphopantetheine-L-serine at 2156
  PAP = adenosine 3',5'-bismonophosphate(4-)
References, PMID: 12815048, 11286508
Follows, from another pathway: COASY phosphorylates DP-CoA (in Coenzyme A biosynthesis)

Members (sub-pathways included) (15): aasdhppt, coasy, dcakd, fasn, pank1, pank2, pank3, pank4, pdzd11, ppcdc, ppcs, slc25a16, slc25a42, slc5a6, vnn1